# Aminobenzoate degradation - Streptomyces paludis
KEGG pathway spad00627
Organism: Streptomyces paludis (Prokaryotes > Bacteria > Actinomycetota > Streptomyces)
Projected from a reference pathway through KEGG orthologs, so not all of it need apply to this organism.
Only part of this genome's gene assignments is listed here.
Class: Metabolism > Xenobiotics biodegradation and metabolism

Reactions:
- Benzoyl phosphate => Benzoate. Benzoyl phosphate + H2O <=> Benzoate + Orthophosphate (R01421, EC 3.6.1.7). Catalysed by acylphosphatase: DVK44_25860.
- Parathion => Paraoxon. Parathion + [Reduced NADPH---hemoprotein reductase] + Oxygen <=> Paraoxon + [Oxidized NADPH---hemoprotein reductase] + Sulfur + H2O (R05259, EC 1.14.14.1). Catalysed by cytochrome P450 / NADPH-cytochrome P450 reductase: DVK44_32925.
- Phenol => 4-Hydroxybenzoate. 4-Hydroxybenzoate <=> Phenol + CO2 (R01238, EC 4.1.1.61). Catalysed by flavin prenyltransferase: DVK44_12595.
- Crotonoyl-CoA => (S)-3-Hydroxybutanoyl-CoA. (S)-3-Hydroxybutanoyl-CoA <=> Crotonoyl-CoA + H2O (R03026, EC 4.2.1.17). Catalysed by enoyl-CoA hydratase: DVK44_25150.
- Benzamide => Benzoate. Benzamide + H2O <=> Benzoate + Ammonia (R05590, EC 3.5.1.4). Catalysed by amidase: DVK44_33635, DVK44_33640, DVK44_34710.
